One subsystem of AGORA2 Campylobacter ureolyticus UMB0112, a genome-scale metabolic model of Campylobacter ureolyticus UMB0112, version 2.01: 3 reactions and 4 genes.

1. adenosylmethionine-8-amino-7-oxononanoate transaminase, EC 2.6.1.62
   8-Amino-7-oxononanoate + S-Adenosyl-L-methionine <=> S-Adenosyl-4-methylthio-2-oxobutanoate + 7,8-Diaminononanoate  (cytosol)
   Genes: CYJ41_RS00670

2. biotin-carboxyl-carrier-protein:carbon-dioxide ligase (ADP-forming)
   Holocarboxylase (biotin covalent bound to Lys residue of apoC) + ATP + Bicarbonate => ADP + Carboxybiotin-carboxyl-carrier protein + H+ + phosphate  (cytosol)
   Genes: CYJ41_RS05515 and unknown genes and CYJ41_RS05520

3. Biotin synthase, EC 2.8.1.6
   S-Adenosyl-L-methionine + Dethiobiotin + Sulfur => Biotin + 5-Deoxyadenosine + H+ + L-methionine  (cytosol)
   Genes: CYJ41_RS03340

Subsystem: Biotin metabolism